Menaquinone biosynthesis in Aliiruegeria lutimaris

Class: Quinol/quinone metabolism. Proteins placed by automatic annotation (unreviewed entries).

Sub-pathway: menaquinol from 1,4-dihydroxy-2-naphthoate
Step 2 of 2: demethylmenaquinone methyltransferase (EC 2.1.1.163); 2-methoxy-6-polyprenyl-1,4-benzoquinol methylase (EC 2.1.1.201). Genes: ubiE (SAMN04488026_10834, A0A1G9JQZ2)
  a 2-demethylmenaquinol + S-adenosyl-L-methionine = a menaquinol + S-adenosyl-L-homocysteine + H(+) [RHEA:42640]
  a 2-methoxy-6-(all-trans-polyprenyl)benzene-1,4-diol + S-adenosyl-L-methionine = a 5-methoxy-2-methyl-3-(all-trans-polyprenyl)benzene-1,4-diol + S-adenosyl-L-homocysteine + H(+) [RHEA:28286]
